Organism: Dechloromonas denitrificans. Proteins placed by automatic annotation (unreviewed entries).

Member: acetate kinase (EC 2.7.2.1). Genes: ackA (AT959_15165, A0A133XEF0)
  acetate + ATP = acetyl phosphate + ADP [RHEA:11352]

Pathway: 1,2-propanediol degradation (polyol metabolism) in Dechloromonas denitrificans.
